Organism: Pycnonotus jocosus. Proteins placed by automatic annotation (unreviewed entries).

Other members. Genes: Fads2 (PYCJOC_R03513, A0A7L2NJ82), Fads1_1 (PYCJOC_R05878, A0A7L2NJX6)

Pathway: polyunsaturated fatty acid biosynthesis (lipid metabolism) in Pycnonotus jocosus.
